MapMan bin: Lipid metabolism > glycerolipid biosynthesis > triacylglycerol > acyl-CoA:diacylglycerol acyltransferase activities
Species: Solanum tuberosum
Database: MapMan bin assignment (PLAZA 5.0)
Identifier: 5.2.3.1
Parent bin: Lipid metabolism > glycerolipid biosynthesis > triacylglycerol
Child terms with annotated genes: Lipid metabolism > glycerolipid biosynthesis > triacylglycerol > acyl-CoA:diacylglycerol acyltransferase activities > acyl-CoA:diacylglycerol acyltransferase (DGAT1) (3); Lipid metabolism > glycerolipid biosynthesis > triacylglycerol > acyl-CoA:diacylglycerol acyltransferase activities > acyl-CoA:diacylglycerol acyltransferase (DGAT2) (1); Lipid metabolism > glycerolipid biosynthesis > triacylglycerol > acyl-CoA:diacylglycerol acyltransferase activities > cytosolic acyl-CoA:diacylglycerol acyltransferase (DGAT3) (1)

Lipid metabolism > glycerolipid biosynthesis > triacylglycerol > acyl-CoA:diacylglycerol acyltransferase activities > acyl-CoA:diacylglycerol acyltransferase (DGAT1) (3):
PGSC0003DMG400032789, PGSC0003DMG400032788, LOC102592250

Lipid metabolism > glycerolipid biosynthesis > triacylglycerol > acyl-CoA:diacylglycerol acyltransferase activities > acyl-CoA:diacylglycerol acyltransferase (DGAT2) (1):
LOC102582278

Lipid metabolism > glycerolipid biosynthesis > triacylglycerol > acyl-CoA:diacylglycerol acyltransferase activities > cytosolic acyl-CoA:diacylglycerol acyltransferase (DGAT3) (1):
LOC102596770
